Inositol phosphate metabolism - Francisella halioticida
KEGG pathway fha00562
Organism: Francisella halioticida (Prokaryotes > Bacteria > other Gammaproteobacteria > Francisella)
Derived from the reference map by orthology, which does not show that the pathway is active here.
Class: Metabolism > Carbohydrate metabolism

[Reactions]
- 1D-myo-Inositol 3-phosphate => myo-Inositol. 1D-myo-Inositol 3-phosphate + H2O <=> myo-Inositol + Orthophosphate (R01187, EC 3.1.3.25). Catalysed by myo-inositol-1(or 4)-monophosphatase: CDV26_05505.
- Inositol 1-phosphate => myo-Inositol. Inositol 1-phosphate + H2O <=> myo-Inositol + Orthophosphate (R01185, EC 3.1.3.25). Catalysed by myo-inositol-1(or 4)-monophosphatase: CDV26_05505.
- Glycerone phosphate => D-Glyceraldehyde 3-phosphate. D-Glyceraldehyde 3-phosphate <=> Glycerone phosphate (R01015, EC 5.3.1.1). Catalysed by triosephosphate isomerase (TIM): CDV26_10710.
- myo-Inositol => D-Glucuronate. myo-Inositol + Oxygen <=> D-Glucuronate + H2O (R01184, EC 1.13.99.1). Catalysed by inositol oxygenase: CDV26_05290.
- myo-Inositol 4-phosphate => myo-Inositol. myo-Inositol 4-phosphate + H2O <=> myo-Inositol + Orthophosphate (R01186, EC 3.1.3.25). Catalysed by myo-inositol-1(or 4)-monophosphatase: CDV26_05505.
